Organism: Faecalibacterium duncaniae. Proteins placed by automatic annotation (unreviewed entries).

Other members. Genes: FAEPRAA2165_02089 (C7H706)

Pathway: staphyloxanthin biosynthesis (carotenoid biosynthesis) in Faecalibacterium duncaniae.
